Methylglyoxal degradation in Pseudidiomarina insulisalsae

Class: Secondary metabolite metabolism. Proteins placed by automatic annotation (unreviewed entries).

Sub-pathway: (R)-lactate from methylglyoxal
Step 1 of 2: lactoylglutathione lyase (EC 4.4.1.5). Genes: gloA (CWI71_10770, A0A432YC83)
  (R)-S-lactoylglutathione = methylglyoxal + glutathione [RHEA:19069]
Step 2 of 2: hydroxyacylglutathione hydrolase (EC 3.1.2.6). Genes: gloB (CWI71_06940, A0A432YI11)
  an S-(2-hydroxyacyl)glutathione + H2O = a 2-hydroxy carboxylate + glutathione + H(+) [RHEA:21864]
